Phagosome - Drosophila mojavensis
KEGG pathway dmo04145
Organism: Drosophila mojavensis (Eukaryotes > Animals > Insects > Diptera)
Derived from the reference map by orthology, which does not show that the pathway is active here.
Class: Cellular Processes > Transport and catabolism

Phagocytosis is the process of taking in relatively large particles by a cell, and is a central mechanism in the tissue remodeling, inflammation, and defense against infectious agents. A phagosome is formed when the specific receptors on the phagocyte surface recognize ligands on the particle surface. After formation, nascent phagosomes progressively acquire digestive characteristics. This maturation of phagosomes involves regulated interaction with the other membrane organelles, including recycling endosomes, late endosomes and lysosomes. The fusion of phagosomes and lysosomes releases toxic products that kill most bacteria and degrade them into fragments. However, some bacteria have strategies to escape the bactericidal mechanisms associated with phagocytosis and survive within host phagocytes.

Genes:
Dmoj_GI11755: uncharacterized protein, isoform
Dmoj_GI12362: uncharacterized protein, isoform
Dmoj_GI13569: uncharacterized protein, isoform [K05692]
Dmoj_GI15312: uncharacterized protein, isoform [K05692]
Dmoj_GI19595: uncharacterized protein [K05692]
Dmoj_GI19711: uncharacterized protein [K05692]
Dmoj_GI23222: uncharacterized protein [K05692]
Dmoj_GI24339: uncharacterized protein [K05692]
Dmoj_GI22603: uncharacterized protein [K08492]
Dmoj_GI15600: uncharacterized protein, isoform
Dmoj_GI17188: uncharacterized protein, isoform
Dmoj_GI20497: uncharacterized protein [K00914; EC 2.7.1.137]
Dmoj_GI17877: uncharacterized protein [K12182]
Dmoj_GI18088: uncharacterized protein [K02145; EC 7.1.2.2]
Dmoj_GI18089: uncharacterized protein [K02145; EC 7.1.2.2]
Dmoj_GI21237: uncharacterized protein, isoform
Dmoj_GI24752: uncharacterized protein, isoform
Dmoj_GI19629: uncharacterized protein [K02148]
Dmoj_GI15892: uncharacterized protein [K02149]
Dmoj_GI18533: uncharacterized protein [K02149]
Dmoj_GI20255: uncharacterized protein [K02149]
Dmoj_GI23674: uncharacterized protein [K02150]
Dmoj_GI16267: uncharacterized protein [K02151]
Dmoj_GI23969: uncharacterized protein [K02151]
Dmoj_GI24384: uncharacterized protein [K02151]
Dmoj_GI24620: uncharacterized protein [K02152]
Dmoj_Tes122 (Dmoj_GI11843): Tes122 [K02153]
Dmoj_GI16589: uncharacterized protein [K02153]
Dmoj_GI16823: uncharacterized protein [K02153]
Dmoj_GI21410: uncharacterized protein [K02153]
Dmoj_GI23846: uncharacterized protein [K02153]
Dmoj_GI18075: uncharacterized protein [K02154]
Dmoj_GI20149: uncharacterized protein [K02154]
Dmoj_GI22777: uncharacterized protein, isoform
Dmoj_GI24258: uncharacterized protein, isoform
Dmoj_GI24259: uncharacterized protein [K02154]
Dmoj_GI10510: uncharacterized protein [K02146]
Dmoj_GI16480: uncharacterized protein [K02146]
Dmoj_GI21354: uncharacterized protein, isoform
Dmoj_GI11612: uncharacterized protein [K02155]
Dmoj_GI11613: uncharacterized protein [K02155]
Dmoj_GI13313: uncharacterized protein [K02155]
Dmoj_GI21278: uncharacterized protein, isoform
Dmoj_GI25926: uncharacterized protein [K02155]
Dmoj_GI22994: uncharacterized protein, isoform
Dmoj_GI22996: uncharacterized protein [K03661]
Dmoj_GI20366: uncharacterized protein [K03662]
Dmoj_GI24142: uncharacterized protein [K07897; EC 3.6.5.2]
Dmoj_GI25806: uncharacterized protein [K07897; EC 3.6.5.2]
Dmoj_GI12568: uncharacterized protein, isoform
Dmoj_GI22290: uncharacterized protein, isoform

Compounds on the reference map, across all species:
Oxygen; Hydrogen peroxide; Nitric oxide; Superoxide; 1-Phosphatidyl-1D-myo-inositol 3-phosphate
